Galactose metabolism in Leeuwenhoekiella aequorea

Class: Carbohydrate metabolism. Proteins placed by automatic annotation (unreviewed entries).

Member: UDP-glucose--hexose-1-phosphate uridylyltransferase (EC 2.7.7.12). Genes: DSM00_520 (A0A4Q0PDY7)
  alpha-D-galactose 1-phosphate + UDP-alpha-D-glucose = alpha-D-glucose 1-phosphate + UDP-alpha-D-galactose [RHEA:13989]
Member: UDP-glucose 4-epimerase (EC 5.1.3.2). Genes: DSM00_519 (A0A4Q0PD39)
  UDP-alpha-D-glucose = UDP-alpha-D-galactose [RHEA:22168]
